Heparan sulfate biosynthesis in Terrapene triunguis

Class: Glycan metabolism. Proteins placed by automatic annotation (unreviewed entries).

Member: [heparan sulfate]-glucosamine N-sulfotransferase (EC 2.8.2.8). Genes: NDST1 (A0A674KE97)
  alpha-D-glucosaminyl-[heparan sulfate](n) + 3'-phosphoadenylyl sulfate = N-sulfo-alpha-D-glucosaminyl-[heparan sulfate](n) + adenosine 3',5'-bisphosphate + 2 H(+) [RHEA:21980]
Member: protein xylosyltransferase (EC 2.4.2.26). Genes: XYLT2 (A0A674JRJ5), XYLT1 (A0A674JRY4)
  L-seryl-[protein] + UDP-alpha-D-xylose = 3-O-(beta-D-xylosyl)-L-seryl-[protein] + UDP + H(+) [RHEA:50192]
Other members. Genes: NDST4 (A0A674I9L1), NDST3 (A0A674IAH5), NDST2 (A0A674K8C4)
